Organism: Allorhodopirellula heiligendammensis. Proteins placed by automatic annotation (unreviewed entries).

Sub-pathway: 5-aminolevulinate from L-glutamyl-tRNA(Glu)
Step 1 of 2: glutamyl-tRNA reductase (EC 1.2.1.70). Genes: hemA (Poly21_37870, A0A5C6BXP0)
  (S)-4-amino-5-oxopentanoate + tRNA(Glu) + NADP(+) = L-glutamyl-tRNA(Glu) + NADPH + H(+) [RHEA:12344]
Step 2 of 2: glutamate-1-semialdehyde 2,1-aminomutase (EC 5.4.3.8). Genes: hemL (Poly21_30070, A0A5C6BUT8)
  (S)-4-amino-5-oxopentanoate = 5-aminolevulinate [RHEA:14265]

Sub-pathway: coproporphyrinogen-III from 5-aminolevulinate
Step 1 of 4: porphobilinogen synthase (EC 4.2.1.24). Genes: hemB (Poly21_03890, A0A5C6C4H4)
  2 5-aminolevulinate = porphobilinogen + 2 H2O + H(+) [RHEA:24064]
Step 4 of 4: uroporphyrinogen decarboxylase (EC 4.1.1.37). Genes: hemE (Poly21_41580, A0A5C6C286)
  uroporphyrinogen III + 4 H(+) = coproporphyrinogen III + 4 CO2 [RHEA:19865]

Pathway: protoporphyrin-IX biosynthesis (porphyrin-containing compound metabolism) in Allorhodopirellula heiligendammensis.
